Protein neddylation in Ectocarpus siliculosus

Class: Protein modification. Proteins placed by automatic annotation (unreviewed entries).

Other members. Genes: Esi_0069_0046 (D8LRM0)
